# Bacterial chemotaxis - Paenibacillus nuruki
KEGG pathway pnk02030
Organism: Paenibacillus nuruki (Prokaryotes > Bacteria > Bacilli > Paenibacillus)
The steps and any description are KEGG's general ones. This genome's genes are matched to them by orthology.
Class: Cellular Processes > Cell motility

## Interactions and regulation (reference wiring, genes placed by orthology)
  Key: -> activation, -| inhibition, => induced expression, =| repressed expression, --- binding, -+- dissociation, ..> indirect effect, -/- lost interaction, ... state change.
  cheA/AASFL403_14095 [cheA]/AASFL403_17215 [cheA] -> atoC; AASFL403_10060 [cheB] (phosphorylation)
  AASFL403_10060 [cheB] -> pctA group (pctA, mcpA, yvaQ, mcpC, mcpB, tlpB, tlpC, AASFL403_02355 [mcp], AASFL403_04065 [mcp], AASFL403_05155 [mcp], AASFL403_05700 [mcp], AASFL403_09695 [mcp], AASFL403_10620 [mcp], AASFL403_13155 [mcp], AASFL403_13545 [mcp], AASFL403_14770 [mcp], AASFL403_15270 [mcp], AASFL403_16555 [mcp], AASFL403_16960 [mcp], AASFL403_20310 [mcp], AASFL403_21195 [mcp]) (demethylation, inhibition)
  pctA group -> the complex of cheW/cheV/AASFL403_16965 [cheW] + cheA/AASFL403_14095 [cheA]/AASFL403_17215 [cheA]
  atoC ..> the complex of fliY + fliM + fliG
  atoC -+- cheC
  cheC --- cheD
  cheD -> pctA group
  the complex of fliY + fliM + fliG ..> the complex of motA/AASFL403_22070 [motA] + motB/AASFL403_22065 [motB]
  AASFL403_00575 [cheR]/AASFL403_04980 [cheR] -> pctA group (methylation, inhibition)
  cheX -| atoC (dephosphorylation)
  fliY -| atoC (dephosphorylation)
  D-Ribose -> rbsB/AASFL403_00130 [rbsB]/AASFL403_14230 [rbsB]

## Genes
  pctA (AASFL403_01160): Methyl-accepting chemotaxis protein PctA [K03406]
  pctA (AASFL403_01165): Methyl-accepting chemotaxis protein PctA [K03406]
  mcpA (AASFL403_02195): Methyl-accepting chemotaxis protein McpA [K03406]
  AASFL403_02355: Methyl-accepting chemotaxis protein [K03406]
  AASFL403_04065: Methyl-accepting chemotaxis protein [K03406]
  AASFL403_05155: Methyl-accepting chemotaxis protein [K03406]
  yvaQ (AASFL403_05685): Putative sensory transducer protein YvaQ [K03406]
  AASFL403_05700: Methyl-accepting chemotaxis protein [K03406]
  mcpC (AASFL403_07135): Methyl-accepting chemotaxis protein McpC [K03406]
  mcpB (AASFL403_07140): Methyl-accepting chemotaxis protein McpB [K03406]
  AASFL403_09695: Methyl-accepting chemotaxis protein [K03406]
  AASFL403_10620: Methyl-accepting chemotaxis protein [K03406]
  mcpB (AASFL403_11625): Methyl-accepting chemotaxis protein McpB [K03406]
  mcpC (AASFL403_12275): Methyl-accepting chemotaxis protein McpC [K03406]
  AASFL403_13155: Methyl-accepting chemotaxis serine transducer [K03406]
  AASFL403_13545: Putative sensory transducer protein [K03406]
  AASFL403_14770: Sensory rhodopsin II transducer [K03406]
  AASFL403_15270: Methyl-accepting chemotaxis protein II [K03406]
  AASFL403_16555: Methyl-accepting chemotaxis protein [K03406]
  AASFL403_16960: Methyl-accepting chemotaxis protein [K03406]
  mcpA (AASFL403_17460): Methyl-accepting chemotaxis protein McpA [K03406]
  tlpB (AASFL403_20010): Methyl-accepting chemotaxis protein TlpB [K03406]
  AASFL403_20310: Transducer protein Htr7 [K03406]
  tlpC (AASFL403_20920): Methyl-accepting chemotaxis protein TlpC [K03406]
  AASFL403_21195: Putative methyl-accepting chemotaxis protein [K03406]
  mcpC (AASFL403_21575): Methyl-accepting chemotaxis protein McpC [K03406]
  AASFL403_00130: Peripla-BP-4 domain-containing protein [K10439]
  rbsB (AASFL403_06555): ribose ABC transporter substrate-binding protein RbsB [K10439]
  AASFL403_14230: Peripla-BP-4 domain-containing protein [K10439]
  cheA (AASFL403_10055): Chemotaxis protein CheA [K03407; EC 2.7.13.3]
  AASFL403_14095: histidine kinase [K03407; EC 2.7.13.3]
  AASFL403_17215: histidine kinase [K03407; EC 2.7.13.3]
  cheW (AASFL403_08865): Chemotaxis protein CheW [K03408]
  cheV (AASFL403_10050): Chemotaxis protein CheV [K03408]
  AASFL403_16965: CheW-like domain-containing protein [K03408]
  atoC (AASFL403_10105): DNA-binding transcriptional response regulator, NtrC family, contains REC, AAA-type ATPase, and a Fis-type DNA-binding domains [K03413]
  cheC (AASFL403_10045): CheY-P-specific phosphatase CheC [K03410]
  cheX (AASFL403_01265): CheY-P phosphatase CheX [K03409]
  AASFL403_10060: Protein-glutamate methylesterase/protein-glutamine glutaminase [K03412; EC 3.1.1.61, 3.5.1.44]
  cheD (AASFL403_10040): putative chemoreceptor glutamine deamidase CheD [K03411; EC 3.5.1.44]
  AASFL403_00575: Protein-glutamate O-methyltransferase [K00575; EC 2.1.1.80]
  AASFL403_04980: protein-glutamate O-methyltransferase [K00575; EC 2.1.1.80]
  fliG (AASFL403_10170): flagellar motor switch protein FliG [K02410]
  fliM (AASFL403_10115): flagellar motor switch protein FliM [K02416]
  fliY (AASFL403_10110): flagellar motor switch phosphatase FliY [K02417]
  motA (AASFL403_18525): flagellar motor stator protein MotA [K02556]
  AASFL403_22070: flagellar motor protein [K02556]
  motB (AASFL403_18530): flagellar motor protein MotB [K02557]
  AASFL403_22065: Motility protein [K02557]
